One subsystem of Gut microbiome atlas model msp_0951, a genome-scale metabolic model of unclassified Alistipes (metagenomic species pangenome msp_0951): 9 reactions.
The model file names no subsystems; reactions are grouped by the subsystem or pathway that their identifiers have in BiGG, VMH, KEGG or MetaCyc, so a group may be only a fragment of its pathway.

reaction | equation | compartment | EC | gene rule | PMID
Palmitoyl-CoA:oxygen 2-oxidoreductase | FADH2 + (2E)-Hexadecenoyl-CoA → FAD + Palmitoyl-CoA | cytosol | 1.3.3.6, 1.3.99.3, 1.3.99.13, 1.3.99.- | - | -
(S)-3-Hydroxybutanoyl-CoA hydro-lyase | (S)-3-Hydroxybutyryl-CoA ⇌ H2O + Crotonyl-CoA | cytosol | 4.2.1.17 | - | -
Butanoyl-CoA:oxygen 2-oxidoreductase | Crotonyl-CoA + FADH2 → FAD + Butyryl-CoA | cytosol | 1.3.3.6, 1.3.99.2, 1.3.99.3, 1.3.99.- | - | -
Octanoyl-CoA:oxygen 2-oxidoreductase | FADH2 + (2E)-Octenoyl-CoA → FAD + Octanoyl-CoA | cytosol | 1.3.3.6, 1.3.99.3, 1.3.99.13, 1.3.99.- | - | -
Lauroyl-CoA:(acceptor) 2,3-oxidoreductase | FADH2 + (2E)-Dodecenoyl-CoA → FAD + Lauroyl-CoA | cytosol | 1.3.3.6, 1.3.99.3, 1.3.99.13, 1.3.99.- | - | -
Tetradecanoyl-CoA:(acceptor) 2,3-oxidoreductase | FADH2 + (2E)-Tetradecenoyl-CoA → FAD + Myristoyl-CoA | cytosol | 1.3.3.6, 1.3.99.3, 1.3.99.13, 1.3.99.- | - | -
Hexanoyl-CoA:(acceptor) 2,3-oxidoreductase | FADH2 + (2E)-Hexenoyl-CoA → FAD + Hexanoyl-CoA | cytosol | 1.3.3.6, 1.3.99.2, 1.3.99.3, 1.3.99.13, 1.3.99.- | - | -
Decanoyl-CoA:(acceptor) 2,3-oxidoreductase | FADH2 + (2E)-Decenoyl-CoA → FAD + Decanoyl-CoA | cytosol | 1.3.3.6, 1.3.99.3, 1.3.99.13, 1.3.99.- | - | -
primary_alcohol:NAD+ oxidoreductase | NADH + H+ + RCHO → NAD + 1-Alcohol | cytosol | 1.1.1.1, 1.1.1.71 | - | -

Subsystem: Fatty Acid Degradation